Organism: Salinicola tamaricis F01, genome GCF_003006155.1 (Gammaproteobacteria); 5 of 8 orthologous groups of one pathway present.

- Zwf, Glucose-6-phosphate dehydrogenase (COG0364; EC 1.1.1.49): CN538_RS02675 (WP_106418480.1, 494 aa), CN538_RS02905 (WP_106418511.1, 523 aa), CN538_RS21020 (WP_207233716.1, 70 aa)
- Pgl, 6-phosphogluconolactonase (COG0363; EC 3.1.1.31): CN538_RS02670 (WP_106418479.1, 224 aa)
- RpiA, Ribose 5-phosphate isomerase A (COG0120; EC 5.3.1.6): CN538_RS06715 (WP_106418934.1, 223 aa)
- RpiB, Ribose 5-phosphate isomerase B (COG0698; EC 5.3.1.6): CN538_RS03905 (WP_106418620.1, 153 aa)
- TktA, Transketolase (COG0021; EC 2.2.1.1): CN538_RS03920 (WP_106418623.1, 664 aa)
Not found in this genome: Gnd (COG0362), Rpe (COG0036), TalB (COG0176)

Pathway or system: Pentose phosphate pathway.
